Pathway: C5-Branched dibasic acid metabolism - Pantoea stewartii subsp. stewartii
KEGG pathway pstw00660
Organism: Pantoea stewartii subsp. stewartii (Prokaryotes > Bacteria > Enterobacteria > Pantoea)
Genes are placed on KEGG's reference pathway by orthology. The organism may not use every step.
Class: Metabolism > Carbohydrate metabolism

Isoleucine biosynthesis, pyruvate => 2-oxobutanoate (module M00535, partly present):
1. Pyruvate => (R)-2-Methylmalate. Reaction R07399. No gene is listed for this step.
2. (R)-2-Methylmalate <=> 2-Methylmaleate. (R)-2-Methylmalate <=> 2-Methylmaleate + H2O (R03896, EC 4.2.1.35). Catalysed by 3-isopropylmalate/(R)-2-methylmalate dehydratase large subunit: DSJ_06150; 3-isopropylmalate/(R)-2-methylmalate dehydratase small subunit: DSJ_06145.
3. 2-Methylmaleate <=> D-erythro-3-Methylmalate. 2-Methylmaleate + H2O <=> D-erythro-3-Methylmalate (R03898, EC 4.2.1.35). Catalysed by 3-isopropylmalate/(R)-2-methylmalate dehydratase large subunit: DSJ_06150; 3-isopropylmalate/(R)-2-methylmalate dehydratase small subunit: DSJ_06145.
4. D-erythro-3-Methylmalate <=> 2-Oxobutanoate. 2-Oxobutanoate + CO2 + NADH + H+ <=> D-erythro-3-Methylmalate + NAD+ (R00994, EC 1.1.1.85). Catalysed by 3-isopropylmalate dehydrogenase: DSJ_06155.

Further reactions:
  Pyruvate => (S)-2-Acetolactate. (S)-2-Acetolactate + CO2 <=> 2 Pyruvate (R00226, EC 2.2.1.6). Catalysed by acetolactate synthase I/II/III large subunit: DSJ_01815, DSJ_06165; acetolactate synthase I/III small subunit: DSJ_06170; acetolactate synthase II small subunit: DSJ_01810.
  Itaconate <=> Itaconyl-CoA. ATP + Itaconate + CoA <=> ADP + Orthophosphate + Itaconyl-CoA (R02404, EC 6.2.1.5). Catalysed by succinyl-CoA synthetase alpha subunit: DSJ_08335; succinyl-CoA synthetase beta subunit: DSJ_08330.
